(S)-3-hydroxy-3-methylglutaryl-CoA degradation in Nothoprocta perdicaria

Class: Metabolic intermediate metabolism. Proteins placed by automatic annotation (unreviewed entries).

Sub-pathway: acetoacetate from (S)-3-hydroxy-3-methylglutaryl-CoA
Step 1 of 1: hydroxymethylglutaryl-CoA lyase (EC 4.1.3.4). Genes: HMGCLL1 (A0A8C6Z1N1), HMGCL (A0A8C6ZFW6)
  (3S)-3-hydroxy-3-methylglutaryl-CoA = acetoacetate + acetyl-CoA [RHEA:24404]
